One subsystem of EMBL GEMs Pseudomonas saudimassiliensis, a genome-scale metabolic model of Pseudomonas saudimassiliensis: 50 reactions and 35 genes.
The model file names no subsystems; reactions are grouped by the subsystem or pathway that their identifiers have in BiGG, VMH, KEGG or MetaCyc, so a group may be only a fragment of its pathway.

- Butanoyl-CoA + Flavin adenine dinucleotide oxidized <=> Crotonoyl-CoA + Flavin adenine dinucleotide reduced in the cytosol. Acyl-CoA dehydrogenase (butanoyl-CoA) (EC 1.3.99.3), encoded by WP_044498398.1 or WP_044498430.1 or WP_044499233.1 or WP_044499979.1 or WP_044500126.1 or WP_044501012.1 or WP_044501374.1 or WP_044501474.1.
- (S)-3-Hydroxybutanoyl-CoA <=> Crotonoyl-CoA + H2O in the cytosol. 3-hydroxyacyl-CoA dehydratase (3-hydroxybutanoyl-CoA) (EC 4.2.1.55), encoded by WP_044498362.1 or WP_044498404.1 or WP_044498438.1 or WP_044499172.1 or WP_044499175.1 or WP_044499985.1 or WP_044501002.1.
- Flavin adenine dinucleotide oxidized + Hexanoyl-CoA (n-C6:0CoA) <=> Flavin adenine dinucleotide reduced + Trans-Hex-2-enoyl-CoA in the cytosol. Acyl-CoA dehydrogenase (hexanoyl-CoA) (EC 1.3.99.3), encoded by WP_044498398.1 or WP_044498430.1 or WP_044499233.1 or WP_044499979.1 or WP_044500126.1 or WP_044501012.1 or WP_044501374.1 or WP_044501474.1.
- (S)-3-Hydroxyhexanoyl-CoA <=> H2O + Trans-Hex-2-enoyl-CoA in the cytosol. 3-hydroxyacyl-CoA dehydratase (3-hydroxyhexanoyl-CoA) (EC 4.2.1.74), encoded by WP_044498362.1 or WP_044498404.1 or WP_044498438.1 or WP_044499172.1 or WP_044499985.1 or WP_044501002.1 or WP_044501352.1.
- Flavin adenine dinucleotide oxidized + Octanoyl-CoA (n-C8:0CoA) <=> Flavin adenine dinucleotide reduced + Trans-Oct-2-enoyl-CoA in the cytosol. Acyl-CoA dehydrogenase (octanoyl-CoA) (EC 1.3.99.3), encoded by WP_044498398.1 or WP_044498430.1 or WP_044499233.1 or WP_044500126.1 or WP_044501012.1 or WP_044501374.1 or WP_044501474.1.
- (S)-3-Hydroxyoctanoyl-CoA <=> H2O + Trans-Oct-2-enoyl-CoA in the cytosol. 3-hydroxyacyl-CoA dehydratase (3-hydroxyoctanoyl-CoA) (EC 4.2.1.74), encoded by WP_044498362.1 or WP_044498404.1 or WP_044498438.1 or WP_044499172.1 or WP_044499985.1 or WP_044501002.1 or WP_044501352.1.
- Dodecanoyl-CoA (n-C12:0CoA) + Flavin adenine dinucleotide oxidized => Trans-Dodec-2-enoyl-CoA + Flavin adenine dinucleotide reduced in the cytosol. Acyl-CoA dehydrogenase (dodecanoyl-CoA) (EC 1.3.99.3), encoded by WP_044498398.1 or WP_044498430.1 or WP_044499233.1 or WP_044500126.1 or WP_044501012.1 or WP_044501374.1 or WP_044501474.1.
- (S)-3-Hydroxydodecanoyl-CoA <=> Trans-Dodec-2-enoyl-CoA + H2O in the cytosol. 3-hydroxyacyl-CoA dehydratase (3-hydroxydodecanoyl-CoA) (EC 4.2.1.74), encoded by WP_044498362.1 or WP_044498404.1 or WP_044498438.1 or WP_044499172.1 or WP_044499985.1 or WP_044501002.1.
- Flavin adenine dinucleotide oxidized + Tetradecanoyl-CoA (n-C14:0CoA) <=> Flavin adenine dinucleotide reduced + Trans-Tetradec-2-enoyl-CoA in the cytosol. Acyl-CoA dehydrogenase (tetradecanoyl-CoA) (EC 1.3.99.3), encoded by WP_044498398.1 or WP_044498430.1 or WP_044499233.1 or WP_044500126.1 or WP_044501012.1 or WP_044501374.1 or WP_044501474.1.
- Tetradecenoyl-CoA (n-C14:1CoA) <=> Trans-Tetradec-2-enoyl-CoA in the cytosol. 3-cis-2-trans-enoyl-CoA isomerase (EC 5.3.3.8), encoded by WP_044498362.1 or WP_044498404.1 or WP_044498438.1 or WP_044498615.1 or WP_044499172.1.
- (S)-3-Hydroxytetradecanoyl-CoA <=> H2O + Trans-Tetradec-2-enoyl-CoA in the cytosol. 3-hydroxyacyl-CoA dehydratase (3-hydroxytetradecanoyl-CoA) (EC 4.2.1.74), encoded by WP_044498362.1 or WP_044498404.1 or WP_044498438.1 or WP_044499172.1 or WP_044499985.1 or WP_044501002.1 or WP_044501352.1.
- Flavin adenine dinucleotide oxidized + Stearoyl-CoA (n-C18:0CoA) <=> Flavin adenine dinucleotide reduced + Trans-Octadec-2-enoyl-CoA in the cytosol. Acyl-CoA dehydrogenase (octadecanoyl-CoA), encoded by WP_044498398.1 or WP_044498430.1 or WP_044499233.1 or WP_044500126.1 or WP_044501012.1 or WP_044501374.1 or WP_044501474.1.
- Octadecenoyl-CoA (n-C18:1CoA) <=> Trans-Octadec-2-enoyl-CoA in the cytosol. 3-cis-2-trans-enoyl-CoA isomerase (EC 5.3.3.8), encoded by WP_044498362.1 or WP_044498404.1 or WP_044498438.1 or WP_044498615.1 or WP_044499172.1.
- (S)-3-Hydroxyoctadecanoyl-CoA <=> H2O + Trans-Octadec-2-enoyl-CoA in the cytosol. 3-hydroxyacyl-CoA dehydratase (3-hydroxyoctadecanoyl-CoA) (EC 4.2.1.134), encoded by WP_044498362.1 or WP_044498404.1 or WP_044498438.1 or WP_044499172.1.
- Hexadecenoyl-CoA (n-C16:1CoA) <=> Trans-Hexadec-2-enoyl-CoA in the cytosol. 3-cis-2-trans-enoyl-CoA isomerase (EC 5.3.3.8), encoded by WP_044498362.1 or WP_044498404.1 or WP_044498438.1 or WP_044498615.1 or WP_044499172.1.
- Flavin adenine dinucleotide oxidized + Palmitoyl-CoA (n-C16:0CoA) <=> Flavin adenine dinucleotide reduced + Trans-Hexadec-2-enoyl-CoA in the cytosol. Acyl-CoA dehydrogenase (hexadecanoyl-CoA) (EC 1.3.99.3), encoded by WP_044498398.1 or WP_044498430.1 or WP_044499233.1 or WP_044500126.1 or WP_044501012.1 or WP_044501374.1 or WP_044501474.1.
- (S)-3-Hydroxyhexadecanoyl-CoA <=> H2O + Trans-Hexadec-2-enoyl-CoA in the cytosol. 3-hydroxyacyl-CoA dehydratase (3-hydroxyhexadecanoyl-CoA) (EC 4.2.1.74), encoded by WP_044498362.1 or WP_044498404.1 or WP_044498438.1 or WP_044499172.1 or WP_044499985.1 or WP_044501002.1 or WP_044501352.1.
- 2 Acetyl-CoA <=> Acetoacetyl-CoA + Coenzyme A in the cytosol. Acetyl-CoA C-acetyltransferase (EC 2.3.1.9), encoded by WP_044498426.1 or WP_044498433.1 or WP_044498443.1 or WP_044498894.1 or WP_044501288.1.
- Acetoacetyl-CoA + H+ + Nicotinamide adenine dinucleotide - reduced <=> (S)-3-Hydroxybutanoyl-CoA + Nicotinamide adenine dinucleotide in the cytosol. 3-hydroxyacyl-CoA dehydrogenase (acetoacetyl-CoA) (EC 1.1.1.35), encoded by WP_044498362.1.
- (S)-3-Hydroxybutanoyl-CoA + Nicotinamide adenine dinucleotide => Acetoacetyl-CoA + H+ + Nicotinamide adenine dinucleotide - reduced in the cytosol. 3-hydroxyacyl-CoA dehydrogenase (acetoacetyl-CoA) (EC 1.1.1.35), encoded by WP_044498362.1 or WP_044498418.1 or WP_044498615.1 or WP_044499175.1 or WP_044501002.1.
- Acetoacetyl-CoA + Coenzyme A => 2 Acetyl-CoA in the cytosol. 3-ketoacyl-CoA thiolase (EC 2.3.1.9), encoded by WP_044498433.1 or WP_044498614.1 or WP_044501004.1.
- Acetyl-CoA + Butanoyl-CoA <=> 3-Oxohexanoyl-CoA + Coenzyme A in the cytosol. Acetyl-CoA C-acyltransferase (butanoyl-CoA) (r) (EC 2.3.1.9), encoded by WP_044498433.1.
- 3-Oxohexanoyl-CoA + H+ + Nicotinamide adenine dinucleotide - reduced <=> (S)-3-Hydroxyhexanoyl-CoA + Nicotinamide adenine dinucleotide in the cytosol. 3-hydroxyacyl-CoA dehydrogenase (3-oxohexanoyl-CoA) (EC 1.1.1.35), encoded by WP_044498362.1.
- (S)-3-Hydroxyhexanoyl-CoA + Nicotinamide adenine dinucleotide => 3-Oxohexanoyl-CoA + H+ + Nicotinamide adenine dinucleotide - reduced in the cytosol. 3-hydroxyacyl-CoA dehydrogenase (3-oxohexanoyl-CoA) (EC 1.1.1.35), encoded by WP_044498362.1 or WP_044498418.1 or WP_044498615.1 or WP_044501002.1.
- Acetyl-CoA + Hexanoyl-CoA (n-C6:0CoA) <=> 3-Oxooctanoyl-CoA + Coenzyme A in the cytosol. Acetyl-CoA C-acyltransferase (hexanoyl-CoA) (r) (EC 2.3.1.9), encoded by WP_044498433.1.
- 3-Oxooctanoyl-CoA + H+ + Nicotinamide adenine dinucleotide - reduced <=> (S)-3-Hydroxyoctanoyl-CoA + Nicotinamide adenine dinucleotide in the cytosol. 3-hydroxyacyl-CoA dehydrogenase (3-oxooctanoyl-CoA) (EC 1.1.1.35), encoded by WP_044498362.1.
- (S)-3-Hydroxyoctanoyl-CoA + Nicotinamide adenine dinucleotide => 3-Oxooctanoyl-CoA + H+ + Nicotinamide adenine dinucleotide - reduced in the cytosol. 3-hydroxyacyl-CoA dehydrogenase (3-oxooctanoyl-CoA) (EC 1.1.1.35), encoded by WP_044498362.1 or WP_044498418.1 or WP_044498615.1 or WP_044501002.1.
- Acetyl-CoA + Octanoyl-CoA (n-C8:0CoA) <=> 3-Oxodecanoyl-CoA + Coenzyme A in the cytosol. Acetyl-CoA C-acyltransferase (octanoyl-CoA) (r) (EC 2.3.1.9), encoded by WP_044498433.1.
- 3-Oxodecanoyl-CoA + H+ + Nicotinamide adenine dinucleotide - reduced <=> (S)-3-Hydroxydecanoyl-CoA + Nicotinamide adenine dinucleotide in the cytosol. 3-hydroxyacyl-CoA dehydrogenase (3-oxodecanoyl-CoA) (EC 1.1.1.35), encoded by WP_044498362.1.
- (S)-3-Hydroxydecanoyl-CoA <=> Trans-Dec-2-enoyl-CoA + H2O in the cytosol. 3-hydroxyacyl-CoA dehydratase (3-hydroxydecanoyl-CoA) (EC 4.2.1.74), encoded by WP_044498362.1 or WP_044498404.1 or WP_044498438.1 or WP_044499172.1 or WP_044499985.1 or WP_044501002.1 or WP_044501352.1.
- Decanoyl-CoA (n-C10:0CoA) + Flavin adenine dinucleotide oxidized <=> Trans-Dec-2-enoyl-CoA + Flavin adenine dinucleotide reduced in the cytosol. Acyl-CoA dehydrogenase (decanoyl-CoA) (EC 1.3.99.3), encoded by WP_044498398.1 or WP_044498430.1 or WP_044499233.1 or WP_044500126.1 or WP_044501012.1 or WP_044501374.1 or WP_044501474.1.
- (S)-3-Hydroxydecanoyl-CoA + Nicotinamide adenine dinucleotide => 3-Oxodecanoyl-CoA + H+ + Nicotinamide adenine dinucleotide - reduced in the cytosol. 3-hydroxyacyl-CoA dehydrogenase (3-oxodecanoyl-CoA) (EC 1.1.1.35), encoded by WP_044498362.1 or WP_044498418.1 or WP_044498615.1 or WP_044501002.1.
- Acetyl-CoA + Dodecanoyl-CoA (n-C12:0CoA) <=> 3-Oxotetradecanoyl-CoA + Coenzyme A in the cytosol. Acetyl-CoA C-acyltransferase (dodecanoyl-CoA) (r) (EC 2.3.1.9), encoded by WP_044498433.1.
- 3-Oxotetradecanoyl-CoA + H+ + Nicotinamide adenine dinucleotide - reduced <=> (S)-3-Hydroxytetradecanoyl-CoA + Nicotinamide adenine dinucleotide in the cytosol. 3-hydroxyacyl-CoA dehydrogenase (3-oxotetradecanoyl-CoA) (EC 1.1.1.35), encoded by WP_044498362.1.
- (S)-3-Hydroxytetradecanoyl-CoA + Nicotinamide adenine dinucleotide => 3-Oxotetradecanoyl-CoA + H+ + Nicotinamide adenine dinucleotide - reduced in the cytosol. 3-hydroxyacyl-CoA dehydrogenase (3-oxotetradecanoyl-CoA) (EC 1.1.1.35), encoded by WP_044498362.1 or WP_044498418.1 or WP_044498615.1 or WP_044501002.1.
- Acetyl-CoA + Tetradecanoyl-CoA (n-C14:0CoA) <=> 3-Oxohexadecanoyl-CoA + Coenzyme A in the cytosol. Acetyl-CoA C-acyltransferase (tetradecanoyl-CoA) (r) (EC 2.3.1.9), encoded by WP_044498433.1.
- 3-Oxohexadecanoyl-CoA + H+ + Nicotinamide adenine dinucleotide - reduced <=> (S)-3-Hydroxyhexadecanoyl-CoA + Nicotinamide adenine dinucleotide in the cytosol. 3-hydroxyacyl-CoA dehydrogenase (3-oxohexadecanoyl-CoA) (EC 1.1.1.35), encoded by WP_044498362.1.
- (S)-3-Hydroxyhexadecanoyl-CoA + Nicotinamide adenine dinucleotide => 3-Oxohexadecanoyl-CoA + H+ + Nicotinamide adenine dinucleotide - reduced in the cytosol. 3-hydroxyacyl-CoA dehydrogenase (3-oxohexadecanoyl-CoA) (EC 1.1.1.35), encoded by WP_044498362.1 or WP_044498418.1 or WP_044498615.1 or WP_044501002.1.
- 3-Oxooctadecanoyl-CoA + Coenzyme A <=> Acetyl-CoA + Palmitoyl-CoA (n-C16:0CoA) in the cytosol. Acetyl-CoA acyltransferase (hexadecanoyl-CoA), (r), encoded by WP_044498433.1.
- Acetyl-CoA + ATP + Bicarbonate => ADP + H+ + Malonyl-CoA + Phosphate in the cytosol. Acetyl-CoA carboxylase (EC 6.4.1.2), encoded by WP_044498253.1 and WP_044498254.1 and WP_044498519.1 and WP_044499878.1.
- Acyl carrier protein + Malonyl-CoA <=> Coenzyme A + Malonyl-[acyl-carrier protein] in the cytosol. Malonyl-CoA-ACP transacylase (EC 2.3.1.86), encoded by WP_044499793.1.
- Acetyl-ACP + H+ + Malonyl-[acyl-carrier protein] => Acyl carrier protein + Acetoacetyl-ACP + CO2 in the cytosol. Beta-ketoacyl-ACP synthase (EC 2.3.1.86), encoded by WP_044498008.1 or WP_044499042.1 or WP_044499789.1 or WP_044501038.1.
- Acyl carrier protein + Acetyl-CoA <=> Acetyl-ACP + Coenzyme A in the cytosol. Acetyl-CoA ACP transacylase (EC 2.3.1.86), encoded by WP_044498008.1 or WP_044499042.1 or WP_044501038.1 or (WP_044499790.1 and WP_044501038.1).
- Acetyl-CoA + H+ + Malonyl-[acyl-carrier protein] => Acetoacetyl-ACP + CO2 + Coenzyme A in the cytosol. Beta-ketoacyl-ACP synthase (2) (EC 2.3.1.180), encoded by WP_044501038.1.
- H+ + Malonyl-[acyl-carrier protein] => Acetyl-ACP + CO2 in the cytosol. Malonyl-ACP decarboxylase (EC 4.1.1.87), encoded by WP_044498008.1 or WP_044501038.1.
- 3-Oxododecanoyl-CoA + Coenzyme A => Acetyl-CoA + Decanoyl-CoA (n-C10:0CoA) in the cytosol. Acetyl-CoA C-acyltransferase (decanoyl-CoA) (r) (EC 2.3.1.9), encoded by WP_044498433.1.
- 3-Oxododecanoyl-CoA + H+ + Nicotinamide adenine dinucleotide - reduced <=> (S)-3-Hydroxydodecanoyl-CoA + Nicotinamide adenine dinucleotide in the cytosol. 3-hydroxyacyl-CoA dehydrogenase (3-oxododecanoyl-CoA) (EC 1.1.1.35), encoded by WP_044498362.1.
- (S)-3-Hydroxydodecanoyl-CoA + Nicotinamide adenine dinucleotide => 3-Oxododecanoyl-CoA + H+ + Nicotinamide adenine dinucleotide - reduced in the cytosol. 3-hydroxyacyl-CoA dehydrogenase (3-oxododecanoyl-CoA) (EC 1.1.1.35), encoded by WP_044498362.1 or WP_044498418.1 or WP_044498615.1 or WP_044501002.1.
- 3-Oxooctadecanoyl-CoA + H+ + Nicotinamide adenine dinucleotide - reduced <=> (S)-3-Hydroxyoctadecanoyl-CoA + Nicotinamide adenine dinucleotide in the cytosol. 3-hydroxyacyl-CoA dehydrogenase (3-oxooctadecanoyl-CoA), peroxisomal (EC 1.1.1.35), encoded by WP_044498362.1.
- (S)-3-Hydroxyoctadecanoyl-CoA + Nicotinamide adenine dinucleotide => 3-Oxooctadecanoyl-CoA + H+ + Nicotinamide adenine dinucleotide - reduced in the cytosol. 3-hydroxyacyl-CoA dehydrogenase (3-oxooctadecanoyl-CoA) (EC 1.1.1.35), encoded by WP_044498362.1 or WP_044498615.1.

Subsystem: Membrane Lipid Metabolism